Organism: Dimorphilus gyrociliatus. Proteins placed by automatic annotation (unreviewed entries).

Member: diphthine--ammonia ligase (EC 6.3.1.14). Genes: DGYR_LOCUS10913 (A0A7I8W3Z9)
  diphthine-[translation elongation factor 2] + NH4(+) + ATP = diphthamide-[translation elongation factor 2] + AMP + diphosphate + H(+) [RHEA:19753]
Member: 2-(3-amino-3-carboxypropyl)histidine synthase (EC 2.5.1.108). Genes: DGYR_LOCUS8974 (A0A7I8VZD9)
  L-histidyl-[translation elongation factor 2] + S-adenosyl-L-methionine = 2-[(3S)-amino-3-carboxypropyl]-L-histidyl-[translation elongation factor 2] + S-methyl-5'-thioadenosine + H(+) [RHEA:36783]
Member: diphthine methyl ester synthase (EC 2.1.1.314). Genes: DGYR_LOCUS1233 (A0A7I8V887)
  2-[(3S)-amino-3-carboxypropyl]-L-histidyl-[translation elongation factor 2] + 4 S-adenosyl-L-methionine = diphthine methyl ester-[translation elongation factor 2] + 4 S-adenosyl-L-homocysteine + 3 H(+) [RHEA:42652]
Other members. Genes: DGYR_LOCUS11539 (A0A7I8W8I2)

Pathway: peptidyl-diphthamide biosynthesis (protein modification) in Dimorphilus gyrociliatus.
